Nucleotides and nucleic acids in Sulfitobacter pontiacus DSM 10014
Subsystem of EMBL GEMs Sulfitobacter pontiacus DSM 10014, a genome-scale metabolic model of Sulfitobacter pontiacus DSM 10014. It holds 6 reactions and 5 genes.
The model file names no subsystems; reactions are grouped by the subsystem or pathway that their identifiers have in BiGG, VMH, KEGG or MetaCyc, so a group may be only a fragment of its pathway.

1. 3  nucleotidase  3  AMP, EC 3.1.3.6
   H2O + 3'-AMP → Adenosine + Phosphate  (cytosol)
   Genes: AB1495_RS02360 [WP_037944716_1]

2. 3  nucleotidase  3  UMP, EC 3.1.3.6
   H2O + 3'-UMP → Phosphate + Uridine  (cytosol)
   Genes: AB1495_RS02360 [WP_037944716_1]

3. 3  nucleotidase  3  cMP, EC 3.1.3.6
   H2O + 3'-cmp → Cytidine + Phosphate  (cytosol)
   Genes: AB1495_RS02360 [WP_037944716_1]

4. 3  nucleotidase  guanosine 3  phosphate, EC 3.1.3.6
   H2O + 3'-GMP → Guanosine + Phosphate  (cytosol)
   Genes: AB1495_RS02360 [WP_037944716_1]

5. Phosphoribosylformylglycinamidine synthase, EC 6.3.5.3
   ATP + N2-Formyl-N1-(5-phospho-D-ribosyl)glycinamide + L-Glutamine + H2O → ADP + 2-(Formamido)-N1-(5-phospho-D-ribosyl)acetamidine + L-Glutamate + 2 H+ + Phosphate  (cytosol)
   Genes: purL [WP_005853882_1] and purS [WP_074634864_1] and purQ [WP_074634865_1]

6. Uricase, EC 1.7.3.3
   2 H2O + O2 + Urate → Allantoin + CO2 + Hydrogen peroxide  (cytosol)
   Genes: uraH [WP_005850231_1]

Genes: AB1495_RS02360, purL, purS, purQ, uraH